Protein homeostasis > protein quality control > ER Quality Control (ERQC) machinery > calnexin/calreticulin chaperone system > CNX-CRT cycle
Erigeron canadensis, MapMan bin assignment (PLAZA 5.0)

Identifier: 19.1.1.1.1
Parent bin: Protein homeostasis > protein quality control > ER Quality Control (ERQC) machinery > calnexin/calreticulin chaperone system
Child terms with annotated genes: Protein homeostasis > protein quality control > ER Quality Control (ERQC) machinery > calnexin/calreticulin chaperone system > CNX-CRT cycle > lectin chaperone (CNX) (2); Protein homeostasis > protein quality control > ER Quality Control (ERQC) machinery > calnexin/calreticulin chaperone system > CNX-CRT cycle > lectin chaperone (CRT) (2)

Protein homeostasis > protein quality control > ER Quality Control (ERQC) machinery > calnexin/calreticulin chaperone system > CNX-CRT cycle > lectin chaperone (CNX) (2):
- ECA232G4009
- ECA246G1995

Protein homeostasis > protein quality control > ER Quality Control (ERQC) machinery > calnexin/calreticulin chaperone system > CNX-CRT cycle > lectin chaperone (CRT) (2):
- ECA238G0762
- ECA240G4280
